EMBL GEMs Friedmanniella sagamiharensis DSM 21743: Valine, leucine, and isoleucine metabolism
Organism: Friedmanniella sagamiharensis DSM 21743
18 reactions and 15 genes.
The model file names no subsystems; reactions are grouped by the subsystem or pathway that their identifiers have in BiGG, VMH, KEGG or MetaCyc, so a group may be only a fragment of its pathway.

- H2O + (S)-3-Hydroxyisobutyryl-CoA => CoA + H+ + 3-Hydroxy-2-methylpropanoate in the cytosol. 3-hydroxyisobutyryl-CoA hydrolase (EC 3.1.2.4), encoded by WP_091076864.1.
- NAD+ + 3-Hydroxy-2-methylpropanoate => H+ + NADH + (S)-Methylmalonate semialdehyde in the cytosol. 3-hydroxyisobutyrate dehydrogenase (EC 1.1.1.35), no gene assigned.
- H+ + 2 Pyruvate => (S)-2-Acetolactate + CO2 in the cytosol. Acetolactate synthase (EC 2.2.1.6), encoded by WP_091073512.1 and WP_091073513.1.
- (R)-2,3-Dihydroxy-3-methylbutanoate + NADP+ <=> (S)-2-Acetolactate + H+ + NADPH in the cytosol. Ketol-acid reductoisomerase (2,3-dihydroxy-3-methylbutanoate) (EC 1.1.1.86), encoded by WP_091073514.1.
- O2 + 2 Isobutyryl-CoA => 2 H2O + 2 2-Methylprop-2-enoyl-CoA in the cytosol. Acyl CoA dehydrogenase  isobutyryl CoA (EC 1.3.99.2), no gene assigned.
- (R)-2,3-Dihydroxy-3-methylbutanoate => 3-Methyl-2-oxobutanoate + H2O in the cytosol. Dihydroxy-acid dehydratase (2,3-dihydroxy-3-methylbutanoate) (EC 4.2.1.9), encoded by WP_091071961.1 or WP_091078913.1 or WP_091079442.1.
- 3-Methyl-2-oxobutanoate + Acetyl-CoA + H2O => 3-Carboxy-3-hydroxy-4-methylpentanoate + CoA + H+ in the cytosol. 2-isopropylmalate synthase (EC 2.3.3.13), encoded by WP_091073519.1.
- 2-Isopropylmaleate + H2O <=> 3-Carboxy-3-hydroxy-4-methylpentanoate in the cytosol. 2-isopropylmalate hydratase (EC 4.2.1.33), encoded by WP_091073535.1 and WP_091073536.1.
- 2-Oxoglutarate + L-Valine <=> 3-Methyl-2-oxobutanoate + L-Glutamate in the cytosol. Valine transaminase (EC 2.6.1.6), encoded by WP_091073518.1 or WP_091073725.1.
- 2-Oxoglutarate + L-Isoleucine <=> (S)-3-Methyl-2-oxopentanoate + L-Glutamate in the cytosol. Isoleucine transaminase (EC 2.6.1.42), encoded by WP_091073518.1 or WP_091073725.1.
- 2-Oxoglutarate + L-Leucine <=> 4-Methyl-2-oxopentanoate + L-Glutamate in the cytosol. Leucine transaminase (EC 2.6.1.67), encoded by WP_091073518.1 or WP_091073725.1.
- 3-Carboxy-2-hydroxy-4-methylpentanoate + NAD+ => 3-Carboxy-4-methyl-2-oxopentanoate + H+ + NADH in the cytosol. 3-isopropylmalate dehydrogenase (EC 1.1.1.85), encoded by WP_091079445.1.
- 3-Carboxy-4-methyl-2-oxopentanoate + H+ => 4-Methyl-2-oxopentanoate + CO2 in the cytosol. 2-Oxo-4-methyl-3-carboxypentanoate decarboxylation (EC 1.1.1.85), spontaneous (no gene).
- 3-Carboxy-2-hydroxy-4-methylpentanoate <=> 2-Isopropylmaleate + H2O in the cytosol. 3-isopropylmalate dehydratase (EC 4.2.1.33), encoded by WP_091073535.1 and WP_091073536.1.
- L-Threonine => 2-Oxobutanoate + Ammonium in the cytosol. L-threonine deaminase (EC 4.3.1.19), encoded by WP_091080722.1 or WP_091081000.1.
- 2-Oxobutanoate + H+ + Pyruvate => (S)-2-Aceto-2-hydroxybutanoate + CO2 in the cytosol. 2-aceto-2-hydroxybutanoate synthase (EC 2.2.1.6), no gene assigned.
- (S)-2-Aceto-2-hydroxybutanoate + H+ + NADPH <=> (R)-2,3-Dihydroxy-3-methylpentanoate + NADP+ in the cytosol. Ketol-acid reductoisomerase (2-Acetolactate) (EC 1.1.1.86), encoded by WP_091073514.1.
- (R)-2,3-Dihydroxy-3-methylpentanoate => (S)-3-Methyl-2-oxopentanoate + H2O in the cytosol. Dihydroxy-acid dehydratase (2,3-dihydroxy-3-methylpentanoate) (EC 4.2.1.9), encoded by WP_091071961.1 or WP_091078913.1.

Genes: WP_091076864.1, WP_091073512.1, WP_091073513.1, WP_091071961.1, WP_091078913.1, WP_091079442.1, WP_091073518.1, WP_091073725.1, WP_091079445.1, WP_091073535.1, WP_091073536.1, WP_091073519.1, WP_091073514.1, WP_091080722.1, WP_091081000.1